LPS lipid A biosynthesis in Enterococcus rotai

Class: Bacterial outer membrane biogenesis. Proteins placed by automatic annotation (unreviewed entries).

Member: UDP-N-acetylglucosamine diphosphorylase (EC 2.7.7.23); glucosamine-1-phosphate N-acetyltransferase (EC 2.3.1.157). Genes: glmU (ATZ35_04575, A0A0U2XGK7)
  N-acetyl-alpha-D-glucosamine 1-phosphate + UTP + H(+) = UDP-N-acetyl-alpha-D-glucosamine + diphosphate [RHEA:13509]
  alpha-D-glucosamine 1-phosphate + acetyl-CoA = N-acetyl-alpha-D-glucosamine 1-phosphate + CoA + H(+) [RHEA:13725]
